One subsystem of Gut microbiome atlas model msp_1310, a genome-scale metabolic model of unclassified Flavonifractor (metagenomic species pangenome msp_1310): 3 reactions.
The model file names no subsystems; reactions are grouped by the subsystem or pathway that their identifiers have in BiGG, VMH, KEGG or MetaCyc, so a group may be only a fragment of its pathway.

reaction | equation | compartment | EC | gene rule | PMID
UDPglucose:NAD+ oxidoreductase | H2O + 2 NAD + UDP-glucose => 2 NADH + 3 H+ + UDPglucuronate | cytosol | 1.1.1.22 | - | -
2-Dehydro-3-deoxy-D-gluconate:NAD+ 5-oxidoreductase | NADH + H+ + 2,5-Diketo-3-deoxy-D-gluconate => NAD + 2-keto-3-deoxygluconate | cytosol | 1.1.1.125, 1.1.1.127 | - | -
ATP:D-xylulose 5-phosphotransferase | ATP + D-Lyxulose => ADP + D-Xylulose5-phosphate | cytosol | 2.7.1.17 | - | -

Subsystem: Pentose and glucuronate interconversions